Nitrate reduction (assimilation) in Bacillus smithii 7_3_47FAA

Class: Nitrogen metabolism. Proteins placed by automatic annotation (unreviewed entries).

Other members. Genes: HMPREF1015_00260 (G9QPP3)
